Pantoea.stewartii_4_model (LanCong07/maize): Channel-type facilitator
Organism: Pantoea stewartii
1 reaction.
The model file names no subsystems; reactions are grouped by the subsystem or pathway that their identifiers have in BiGG, VMH, KEGG or MetaCyc, so a group may be only a fragment of its pathway.

Boundary reactions, cytosol, enters the system: Zinc.